Organism: Beta vulgaris subsp. vulgaris
Source: SugarbeetCyc enzyme list, placed on PMN pathways by enzyme name (computationally predicted pathway/genome database)

Reaction steps:
1. α-D-glucose 6-phosphate <=> β-D-glucose 6-phosphate (EC 5.1.3.15; spontaneous)
   enzyme: D-glucose 6-phosphate 1-epimerase, encoded by BV8_198340_SYFE, BV1_003620_EMNH, BV5_099470_MZQP, BV6_128980_FFPE, BV6_143920_CUGH
2. UDP-α-D-glucose + diphosphate <=> α-D-glucopyranose 1-phosphate + UTP + H+ (EC 2.7.7.64, 2.7.7.9)
   no enzyme is linked to this step in the database
3. β-D-fructofuranose 6-phosphate <=> α-D-glucose 6-phosphate (EC 5.3.1.9)
   enzyme: glucose-6-phosphate isomerase, encoded by BV1_007880_SNQY, BV5_108180_QTNI
4. D-glucopyranose 6-phosphate <=> α-D-glucopyranose 1-phosphate (EC 5.4.2.2)
   enzyme: phosphoglucomutase, encoded by BV7_157140_SKET, BV_022000_AJTC, BV3_066000_RIYK, BV6_144110_STSQ, BV6_144320_UNMS
5. H+ + α-D-glucopyranose 1-phosphate + ATP => ADP-α-D-glucose + diphosphate (EC 2.7.7.27)
   enzyme: glucose-1-phosphate adenylyltransferase, encoded by BV9_206950_YRSX, BV9_217200_YKTD, BV1_007110_KMKY, BV_004380_ZNJM, BV_015360_SMYT, BV3_059420_FJAC
6. ADP-α-D-glucose + a (1→4)-α-D-glucan => ADP + a (1→4)-α-D-glucan (EC 2.4.1.21)
   enzyme: glycogen synthase, encoded by BV8_186180_HQGK, BV_000130_XGWE, BV_002560_GNKG, BV2_036030_XHIZ, BV2_046740_CFTK, BV3_051810_UKZQ, BV5_125350_KFKN
7. a (1→4)-α-D-glucan => a (1,6)-α-D-glucosyl-(1,4)-α-glucan (EC 2.4.1.18)
   enzyme: 1,4-alpha-glucan branching enzyme, encoded by BV7_160030_HZQT, BV4_088550_HPUW, BV1_021130_KMJG, BV5_112280_OQPD
8. n (1,6)-α-D-glucosyl-(1,4)-α-glucan + n H2O => n maltooligosaccharide + n (1,6)-α-D-glucosyl-(1,4)-α-glucan (EC 3.2.1.68)
   enzyme: Isoamylase, encoded by BV8_198150_NAYP, BV1_008450_WFUK, BV5_124290_ZEXI
9. n (1,6)-α-D-glucosyl-(1,4)-α-glucan => n amylopectin (location: chloroplast stroma)
   no enzyme is linked to this step in the database
10. ADP-α-D-glucose + n (1→4)-α-D-glucan => ADP + n α-amylose (EC 2.4.1.242)
   no enzyme is linked to this step in the database
   follows step 6
11. n α-amylose => n amylopectin (EC 2.4.1.18)
   no enzyme is linked to this step in the database
12. n amylopectin + α-amylose => n starch
   no enzyme is linked to this step in the database
   follows step 10, 9
13. sucrose + H2O => β-D-fructofuranose + D-glucopyranose (EC 3.2.1.26, 3.2.1.48)
   no enzyme is linked to this step in the database
14. D-glucopyranose + ATP => D-glucopyranose 6-phosphate + ADP + H+ (EC 2.7.1.1, 2.7.1.2)
   enzyme: hexokinase, encoded by BV8_191910_FOXQ, BV8_197580_AAUT, BV4_073320_TCOG, BV9_224670_AURC, BV9_224680_AOTE, BV5_124820_XPUM
   enzyme: glucokinase, encoded by BV_019530_DQQR
15. β-D-fructofuranose + ATP => H+ + β-D-fructofuranose 6-phosphate + ADP (EC 2.7.1.4)
   enzyme: fructokinase, encoded by BV7_178860_GEDD, BV8_182100_HSOH, BV4_073320_TCOG, BV4_085430_GDCH, BV2_027840_OQRD, BV3_057460_DYYP, BV3_066020_XJNI, BV5_124820_XPUM, BV6_136290_JZYK
   follows step 13

Genes (46): BV8_198340_SYFE, BV1_003620_EMNH, BV5_099470_MZQP, BV6_128980_FFPE, BV6_143920_CUGH, BV1_007880_SNQY, BV5_108180_QTNI, BV7_157140_SKET, BV_022000_AJTC, BV3_066000_RIYK, BV6_144110_STSQ, BV6_144320_UNMS, BV9_206950_YRSX, BV9_217200_YKTD, BV1_007110_KMKY, BV_004380_ZNJM, BV_015360_SMYT, BV3_059420_FJAC, BV8_186180_HQGK, BV_000130_XGWE, BV_002560_GNKG, BV2_036030_XHIZ, BV2_046740_CFTK, BV3_051810_UKZQ, BV5_125350_KFKN, BV7_160030_HZQT, BV4_088550_HPUW, BV1_021130_KMJG, BV5_112280_OQPD, BV8_198150_NAYP, BV1_008450_WFUK, BV5_124290_ZEXI, BV8_191910_FOXQ, BV8_197580_AAUT, BV4_073320_TCOG, BV9_224670_AURC, BV9_224680_AOTE, BV_019530_DQQR, BV5_124820_XPUM, BV7_178860_GEDD, BV8_182100_HSOH, BV4_085430_GDCH, BV2_027840_OQRD, BV3_057460_DYYP, BV3_066020_XJNI, BV6_136290_JZYK

Pathway name: superpathway of sucrose and starch metabolism I (non-photosynthetic tissue)

Identifier: PWYQT-4466
Sub-pathways: starch biosynthesis; sucrose degradation III (sucrose invertase)
Evidence in the reference record: computational
